# Tryptophan metabolism - Nocardioides pymetrozini R1-1
KEGG pathway npk00380
Organism: Nocardioides pymetrozini R1-1
Projected from a reference pathway through KEGG orthologs, so not all of it need apply to this organism.
Only part of this genome's gene assignments is listed here.
Class: Metabolism > Amino acid metabolism

## Reactions
- 2-Oxoadipate => Glutaryl-CoA. 2-Oxoadipate + CoA + NAD+ <=> Glutaryl-CoA + CO2 + NADH + H+ (R01933, EC 1.2.1.-). Catalysed by dihydrolipoyl dehydrogenase: lpdA (ACJ5H2_16000).
